TCA cycle, glyoxylate bypass in Chitiniphilus CD1

Genome GCF_025642115.1 (Betaproteobacteria); 2 of 2 orthologous groups present.

- AceA, Isocitrate lyase (COG2224; EC 4.1.3.1): N8I74_RS16830 (WP_263124315.1, 426 aa)
  D-threo-isocitrate = glyoxylate + succinate
- AceB, Malate synthase (COG2225; EC 2.3.3.9): N8I74_RS16810 (WP_263124310.1, 531 aa)
  glyoxylate + acetyl-CoA + H2O = (S)-malate + CoA + H(+)
